# Lipid metabolism > lipid degradation > fatty acid degradation > alternative beta-oxidation > monofunctionial hydroxyacyl-CoA dehydrogenase

Organism: Cucumis sativus L.
Source: MapMan bin assignment (PLAZA 5.0)

Genes assigned to this bin (1):
- CsaV3_3G014880

Identifier: 5.7.3.3.2
Parent bin: Lipid metabolism > lipid degradation > fatty acid degradation > alternative beta-oxidation
